L-proline biosynthesis in Bemisia tabaci

Class: Amino-acid biosynthesis. Proteins placed by automatic annotation (unreviewed entries).

Sub-pathway: L-glutamate 5-semialdehyde from L-ornithine
Step 1 of 1: ornithine aminotransferase (EC 2.6.1.13). Genes: A0A7S5LIY3
  a 2-oxocarboxylate + L-ornithine = L-glutamate 5-semialdehyde + an L-alpha-amino acid [RHEA:13877]
